CoA synthesis in Cardiobacterium valvarum F0432
Subsystem of AGORA2 Cardiobacterium valvarum F0432, a genome-scale metabolic model of Cardiobacterium valvarum F0432, version 2.01. It holds 9 reactions and 8 genes.

- 2-Dehydropantoate + H+ + NADPH <=> NADP+ + (R)-Pantoate in the cytosol. 2 dehydropantoate 2 reductase (EC 1.1.1.169), encoded by HMPREF9080_RS05485 or HMPREF9080_RS05495.
- ATP + (R)-Pantothenate => D-4-Phosphopantothenate + ADP + H+ in the cytosol. Pantothenate Kinase (EC 2.7.1.33), encoded by HMPREF9080_RS04370.
- D-4-Phosphopantothenate + ATP + L-cysteine => N-((R)-4-Phosphopantothenoyl)-L-cysteine + AMP + H+ + Diphosphate in the cytosol. Phosphopantothenate-Cysteine Ligase (EC 6.3.2.-, 6.3.2.5), encoded by HMPREF9080_RS00975.
- N-((R)-4-Phosphopantothenoyl)-L-cysteine + H+ => CO2 + Pantetheine 4-phosphate in the cytosol. Phosphopantothenoylcysteine Decarboxylase (EC 4.1.1.36), encoded by HMPREF9080_RS00975 and HMPREF9080_RS00975.
- ATP + H+ + Pantetheine 4-phosphate => Dephospho-CoA + Diphosphate in the cytosol. Phosphopantetheine Adenylyltransferase (Ec 2.7.7.3), encoded by HMPREF9080_RS00450.
- ATP + Dephospho-CoA => ADP + CoA + H+ in the cytosol. Dephospho Coenzyme A Kinase (EC 2.7.1.24), encoded by HMPREF9080_RS02360.
- D-4-Phosphopantothenate + CTP + L-cysteine => N-((R)-4-Phosphopantothenoyl)-L-cysteine + CMP + H+ + Diphosphate in the cytosol. (R)-4-Phosphopantothenate:L-Cysteine Ligase Ec:6.3.2.5, encoded by HMPREF9080_RS00975.
- apoprotein + CoA => acyl carrier protein + H+ + adenosine 3,5-bismonophosphate(4-) in the cytosol. acyl-carrier protein synthase (EC 2.7.8.7), encoded by HMPREF9080_RS10545.
- acyl carrier protein + H2O => apoprotein + H+ + Pantetheine 4-phosphate in the cytosol. [acyl-carrier-protein] phosphodiesterase (EC 3.1.4.14), encoded by HMPREF9080_RS05950.

Genes: HMPREF9080_RS10545, HMPREF9080_RS05950, HMPREF9080_RS02360, HMPREF9080_RS05485, HMPREF9080_RS05495, HMPREF9080_RS04370, HMPREF9080_RS00975, HMPREF9080_RS00450